# Photosynthesis > photophosphorylation > photosystem I > assembly and maintenance > assembly factor (PSA3)

Organism: Digitaria exilis
Source: MapMan bin assignment (PLAZA 5.0)

Genes assigned to this bin (2):
- Dexi2A01G0034870
- Dexi2B01G0033580

Identifier: 1.1.4.3.8
Parent bin: Photosynthesis > photophosphorylation > photosystem I > assembly and maintenance
